Glycerol degradation via glycerol kinase pathway in Fonsecaea monophora

Class: Polyol metabolism. Proteins placed by automatic annotation (unreviewed entries).

Other members. Genes: AYO21_07550 (A0A177F1L6), AYO21_07036 (A0A177F321), AYO21_05242 (A0A177FA13)
